[NiFe] hydrogenase maturation in Parasutterella excrementihominis YIT 11859

Class: Protein modification. Proteins placed by automatic annotation (unreviewed entries).

Member. Genes: HMPREF9439_00205 (F3QH14)
  C-terminal L-cysteinyl-[HypE protein] + carbamoyl phosphate + ATP + H2O = C-terminal S-carboxamide-L-cysteinyl-[HypE protein] + AMP + phosphate + diphosphate + H(+) [RHEA:55636]
